Cell wall organisation > cellulose > cellulose-hemicellulose network assembly > regulatory protein (KOBITO)
Cenchrus purpureus, MapMan bin assignment (PLAZA 5.0)

Identifier: 21.1.2.3
Parent bin: Cell wall organisation > cellulose > cellulose-hemicellulose network assembly

Genes assigned to this bin (5):
- GWHGAORA028490
- GWHGAORA034345
- GWHGAORA040603
- GWHGAORA040621
- GWHGAORA052630
